A KEGG organism pathway
Organism: Mycobacteroides salmoniphilum (Prokaryotes > Bacteria > Actinomycetota > Mycobacteroides)
Projected from a reference pathway through KEGG orthologs, so not all of it need apply to this organism.

## Genes
* ddpX (DSM43276_01605): D-alanyl-D-alanine dipeptidase [K08641; EC 3.4.13.22]
* ddl (DSM43276_03081): D-alanine--D-alanine ligase [K01921; EC 6.3.2.4]
* alr (DSM43276_03534): Alanine racemase [K01775; EC 5.1.1.1]
* murF (DSM43276_01795): UDP-N-acetylmuramoyl-tripeptide--D-alanyl-D-alanine ligase [K01929; EC 6.3.2.10]
* mraY (DSM43276_01796): Phospho-N-acetylmuramoyl-pentapeptide-transferase [K01000; EC 2.7.8.13]
* murG (DSM43276_01799): UDP-N-acetylglucosamine--N-acetylmuramyl-(pentapeptide) pyrophosphoryl-undecaprenol N-acetylglucosamine transferase [K02563; EC 2.4.1.227]
* vanYB (DSM43276_01812): D-alanyl-D-alanine carboxypeptidase [K07260; EC 3.4.17.14]

Name of this pathway: Vancomycin resistance - Mycobacteroides salmoniphilum
KEGG pathway msal01502
Class: Human Diseases > Drug resistance: antimicrobial

Vancomycin (VCM) is a glycopeptide antibiotic agent that inhibits the synthesis of peptidolgycan in the production of bacterial cell walls. It is active in most Gram-positive bacteria and acts by binding to the D-Ala-D-Ala C-terminus of pentapeptide, thus blocking the addition of subunits to the peptidoglycan backbone. The resistance to VCM was first described among enterococci in the late 1980s in Europe. Subsequently, vancomycin-resistant enteococci (VRE) have been observed in many countries. The genes encoding resistance are carried on plasmids that can tranfer themselves from cell to cell and on tranponsons that can jump from plamids to the chromosome. Up to now, at least six resistance operon types are characterized, namely VanA, VanB, VanC, VanD, VanE and VanG. The VanA and VanB operons are detected on plasmids or in the chromosome, whereas the rest are found in the chromosome. In addition, Streptomyces, which is non-pathogenic, non-glycopeptide-producing actinomycete, also shows high-level resistance to VCM. In Streptomyces, novel genes (vanK and vanJ) are characterized with no counterparts found in the resistance clusters of pathogenic bacteria. The expression of vancomycin resistance pathway is induced by the VanS-VanR two component system, and D-Ala-D-Lac or D-Ala-D-Ser dipsipeptides are formed in place of D-Ala-D-Ala dipeptide. Thus, VCM cannot bind to pentadepsipeptide[D-Lac] or pentadepsipeptide[D-Ser]. The D-Ala-D-Lac variation shows high levels of resistance to VCM, especially in VanA type, wheras the D-Ala-D-Ser variation shows low levels of resistance. The modified pepidoglycan can interact with cross-linking enzymes (PBPs), thus cell wall is successfully formed.
